# Dgkq
Organism: Mus musculus (translated from human by orthology)
Identifier: Q6P5E8
Protein name: Diacylglycerol kinase theta

Regulation collected from pathway and interaction resources:
1. Nr5a1 (Steroidogenic factor 1) induces transcription of Dgkq [ExTRI, GOA, NTNU.Curated; PMID 17664281, 23610160]
2. Nr1h4 (Bile acid receptor) induces transcription of Dgkq [GOA; PMID 23767959]
3. Srebf1 (Sterol regulatory element-binding protein 1) induces transcription of Dgkq [ExTRI, NTNU.Curated; PMID 23610160]